Phosphate and sulfur in Bacillus halmapalus DSM 8723
Subsystem of EMBL GEMs Bacillus halmapalus DSM 8723, a genome-scale metabolic model of Bacillus halmapalus DSM 8723. It holds 3 reactions and 1 gene.
The model file names no subsystems; reactions are grouped by the subsystem or pathway that their identifiers have in BiGG, VMH, KEGG or MetaCyc, so a group may be only a fragment of its pathway.

1. FmnRD dependent monooxygenase  methanesulfonate
   Methanesulfonate + O2 + Flavin mononucleotide reduced -> Formaldehyde + FMN + H+ + H2O + Sulfite  (cytosol)
   Genes: WP_078378533.1

2. FMN dependent monooxygenase  hexanesulfonate
   O2 + Flavin mononucleotide reduced + Hexanesulfonate -> FMN + H+ + H2O + Sulfite + Hexanal  (cytosol)
   Genes: WP_078378533.1

3. FMN dependent monooxygenase  taurine
   O2 + Taurine + Flavin mononucleotide reduced -> FMN + H+ + H2O + Sulfite + Aminoacetaldehyde  (cytosol)
   Genes: WP_078378533.1